Pathway: Teichoic acid biosynthesis - Cryobacterium arcticum
KEGG pathway cart00552
Organism: Cryobacterium arcticum (Prokaryotes > Bacteria > Actinomycetota > Cryobacterium)
Genes are placed on KEGG's reference pathway by orthology. The organism may not use every step.
Class: Metabolism > Glycan biosynthesis and metabolism

[Reactions]
* di-trans,poly-cis-Undecaprenyl diphosphate => di-trans,poly-cis-Undecaprenyl phosphate. di-trans,poly-cis-Undecaprenyl diphosphate + H2O <=> di-trans,poly-cis-Undecaprenyl phosphate + Orthophosphate (R05627, EC 3.6.1.27). Catalysed by undecaprenyl-diphosphatase: PA27867_1751, PA27867_3864, PA27867_3883.
* UDP-N-acetyl-D-glucosamine + di-trans,poly-cis-Undecaprenyl phosphate => N-Acetyl-alpha-D-glucosaminyl-diphospho-ditrans,octacis-undecaprenol. UDP-N-acetyl-D-glucosamine + di-trans,poly-cis-Undecaprenyl phosphate <=> N-Acetyl-alpha-D-glucosaminyl-diphospho-ditrans,octacis-undecaprenol + UMP (R12859, EC 2.7.8.33). Catalysed by UDP-GlcNAc:undecaprenyl-phosphate/decaprenyl-phosphate GlcNAc-1-phosphate transferase: PA27867_0822.
